Organism: Muribaculum gordoncarteri. Proteins placed by automatic annotation (unreviewed entries).

Sub-pathway: XMP from IMP
Step 1 of 1: IMP dehydrogenase (EC 1.1.1.205). Genes: guaB (E7746_04025, A0A4P7VNW6)
  IMP + NAD(+) + H2O = XMP + NADH + H(+) [RHEA:11708]

Pathway: XMP biosynthesis via de novo pathway (purine metabolism) in Muribaculum gordoncarteri.
